EMBL GEMs Bartonella florencae R4: Inorganic Ion Transport and Metabolism
Organism: Bartonella florencae R4
18 reactions and 12 genes.
The model file names no subsystems; reactions are grouped by the subsystem or pathway that their identifiers have in BiGG, VMH, KEGG or MetaCyc, so a group may be only a fragment of its pathway.

reaction | equation | compartment | EC | gene rule | PMID
Fe-enterobactin transport via ABC system (periplasm) | ATP [cytosol] + H2O [cytosol] + Fe-enterobactin [periplasm] -> ADP [cytosol] + Fe-enterobactin [cytosol] + H+ [cytosol] + Phosphate [cytosol] | several | 3.6.3.34 | - | -
Fe-enterobactin reduction (Fe(III)-unloading) | Flavin adenine dinucleotide reduced + 2 Fe-enterobactin -> 2 Enterochelin + Flavin adenine dinucleotide oxidized + 2 Fe2+ + 2 H+ | cytosol | - | - | -
Iron (Fe+2) transport out via proton antiport (periplasm) | Fe2+ [cytosol] + H+ [periplasm] -> H+ [cytosol] + Fe2+ [periplasm] | several | - | WP_019218961.1 | -
Enterochelin transport (secretion periplasm) | Enterochelin [periplasm] + H+ [periplasm] -> H+ [cytosol] + Enterochelin [extracellular space] | several | - | WP_034986934.1 | -
Magnesium (Mg+2) transport in/out via proton antiport (periplasm) | 2 H+ [cytosol] + Magnesium [periplasm] <-> Magnesium [cytosol] + 2 H+ [periplasm] | several | - | - | -
Magnesium (Mg+2) ABC transporter (ubtake, periplasm) | ATP [cytosol] + H2O [cytosol] + Magnesium [periplasm] -> ADP [cytosol] + H+ [cytosol] + Magnesium [cytosol] + Phosphate [cytosol] | several | 3.6.3.2 | WP_019219986.1 | -
Sodium proton antiporter (H:NA is 2) (periplasm) | Sodium [cytosol] + 2 H+ [periplasm] -> 2 H+ [cytosol] + Sodium [periplasm] | several | - | WP_019219801.1 | -
Sodium transport out via proton antiport (cytoplasm to periplasm) | Sodium [cytosol] + H+ [periplasm] -> H+ [cytosol] + Sodium [periplasm] | several | - | WP_019220202.1 | -
Ammonia reversible transport (periplasm) | Ammonium [periplasm] <-> Ammonium [cytosol] | several | - | none (spontaneous) | -
Zinc (Zn+2) transport out via proton antiport (periplasm) | Zinc [cytosol] + H+ [periplasm] -> H+ [cytosol] + Zinc [periplasm] | several | - | WP_019218961.1 | -
Cobalt (Co+2) transport out via proton antiport (periplasm) | Co2+ [cytosol] + H+ [periplasm] -> H+ [cytosol] + Co2+ [periplasm] | several | - | WP_019218961.1 | -
Cobalt transport in via permease (no H+) | Co2+ [periplasm] -> Co2+ [cytosol] | several | - | - | -
Potassium transport in via proton symport (periplasm) | H+ [periplasm] + Potassium [periplasm] -> H+ [cytosol] + Potassium [cytosol] | several | - | WP_034987655.1 or (WP_019218927.1 and WP_034987655.1) | -
Potassium transport out via proton antiport (periplasm) | Potassium [cytosol] + H+ [periplasm] -> H+ [cytosol] + Potassium [periplasm] | several | - | WP_019218842.1 or WP_019220202.1 | -
Manganese (Mn+2) transport out via proton antiport (periplasm) | Mn2+ [cytosol] + H+ [periplasm] -> H+ [cytosol] + Mn2+ [periplasm] | several | - | WP_019218961.1 | -
Manganese Mn2 transport via ABC system periplasm | ATP [cytosol] + H2O [cytosol] + Mn2+ [periplasm] -> ADP [cytosol] + H+ [cytosol] + Mn2+ [cytosol] + Phosphate [cytosol] | several | 3.6.3.35 | WP_019219173.1 and WP_019219174.1 and WP_019219175.1 and WP_019219176.1 | -
Nickle (Ni+2) transport out via proton antiport (periplasm) | Nickel [cytosol] + H+ [periplasm] -> H+ [cytosol] + Nickel [periplasm] | several | - | WP_019218961.1 | -
Nickel (+2) transport in via permease (no H+) | Nickel [periplasm] -> Nickel [cytosol] | several | - | - | -

Genes: WP_019218961.1, WP_034986934.1, WP_034987655.1, WP_019218927.1, WP_019218842.1, WP_019220202.1, WP_019219986.1, WP_019219173.1, WP_019219174.1, WP_019219175.1, WP_019219176.1, WP_019219801.1